Clusters of the STRING functional association network
Organism: Pan troglodytes
Each line gives the genes, then the name.

NFRKB, ACTR6, YY1, CFDP1, TFPT, INO80B, ACTR5, ACTR8, CHD1, ZNHIT1, INO80, ZFP42, INO80D, ENSPTRP00000065421, INO80C, SRCAP, ZNHIT1-2, INO80E, CK820_G0031483, YY1AP1, TFPT-2, ENSPTRP00000090987, ANP32E -> INO80-type complex, and Histone 2A
NFRKB, YY1, TFPT, INO80B, ACTR5, ACTR8, INO80, INO80D, INO80C, INO80E, TFPT-2 -> Ino80 complex
NFRKB, ACTR5, ACTR8, INO80, INO80C, INO80E -> Ino80 complex
ACTR6, CFDP1, CHD1, ZNHIT1, ENSPTRP00000065421, SRCAP, ZNHIT1-2, CK820_G0031483, ENSPTRP00000090987, ANP32E -> Swr1 complex, and Histone 2A
ACTR6, CFDP1, ZNHIT1, SRCAP, ZNHIT1-2 -> Swr1 complex
GATAD2B, RCOR3, ARID4B, RCOR2, BRMS1, BRMS1L, SIN3B, HMG20A, GSE1, CHD3, PHF12, LOC468692, MBD3L1, GATAD2A, SAP30, ING2, ZNF704, BCL11A, MBD3, SIN3A, LOC749142, HMG20B, MBD2, HDAC2, RCOR1, SUDS3, ZNF521, KDM1A, MTA2, SAP30L, ENSPTRP00000066551, LOC748850, PHF20L1, PHF21A, ARID4A, LOC461609, CDK2AP1, SAP130, ING1, ENSPTRP00000072489, CHD5, HDAC1, SINHCAF, PHF21B, ENSPTRP00000077785, EMSY, ENSPTRP00000079319, ENSPTRP00000080206, ENSPTRP00000080456, ENSPTRP00000082260, MTA1, ENSPTRP00000082945, CHD4, ENSPTRP00000085589, MTA3, ENSPTRP00000089693, ZNF219 -> Sin3 complex, and NuRD complex
GATAD2B, RCOR3, RCOR2, HMG20A, GSE1, CHD3, MBD3L1, GATAD2A, BCL11A, MBD3, HMG20B, MBD2, HDAC2, RCOR1, ZNF521, KDM1A, MTA2, PHF20L1, PHF21A, CDK2AP1, ENSPTRP00000072489, CHD5, HDAC1, PHF21B, ENSPTRP00000080206, MTA1, ENSPTRP00000082945, CHD4, ENSPTRP00000085589, MTA3, ZNF219 -> NuRD complex, and ELM2 domain
GATAD2B, CHD3, GATAD2A, MBD3, MBD2, HDAC2, MTA2, CDK2AP1, ENSPTRP00000072489, CHD5, HDAC1, ENSPTRP00000080206, MTA1, ENSPTRP00000082945, CHD4, ENSPTRP00000085589, MTA3, ZNF219 -> NuRD complex
GATAD2B, CHD3, GATAD2A, MBD3, HDAC2, MTA2, ENSPTRP00000072489, HDAC1, ENSPTRP00000080206, MTA1, CHD4, ENSPTRP00000085589, MTA3 -> NuRD complex
GATAD2B, CHD3, HDAC2, HDAC1, MTA1, CHD4 -> CHD, N-terminal, and Fungiform papilla formation
HMG20A, GSE1, HMG20B, RCOR1, KDM1A, PHF21A -> Mixed, incl. Negative regulation of protein sumoylation, and SWIRM domain
ARID4B, BRMS1, BRMS1L, SIN3B, PHF12, SAP30, ING2, ZNF704, SIN3A, SUDS3, SAP30L, ENSPTRP00000066551, LOC748850, ARID4A, LOC461609, SAP130, ING1, SINHCAF, ENSPTRP00000077785, EMSY, ENSPTRP00000079319, ENSPTRP00000080456, ENSPTRP00000082260, ENSPTRP00000089693 -> Sin3 complex
ARID4B, BRMS1, BRMS1L, SIN3B, SAP30, ING2, SIN3A, SUDS3, SAP30L, ENSPTRP00000066551, LOC748850, ARID4A, SAP130, ING1, ENSPTRP00000079319, ENSPTRP00000080456 -> Sin3 complex
ARID4B, BRMS1, SIN3B, SAP30, ING2, SIN3A, SUDS3, SAP30L, LOC748850, ARID4A, SAP130 -> Sin3 complex
SIN3B, SAP30, SIN3A, SUDS3, LOC748850 -> Sin3, C-terminal, and SAP30, C-terminal domain superfamily
TAF1A, DDX21, ZNF215, ZNF214, RSF1, BAZ1A, TAF1C, MYBBP1A, BPTF, SIRT7, BAZ2B, SMARCA5, DEK, HINT3, BAZ1B, HINT2, TTF1, TAF1D, C17H17orf49, CHD2, UBTF, CK820_G0026810, ENSPTRP00000078729, CHRAC1, SMARCA1, BAZ2A, ZNF618, BPTF-2 -> Mixed, incl. ISWI-type complex, and Adenosine 5-monophosphoramidase activity
DDX21, ZNF215, ZNF214, RSF1, BAZ1A, MYBBP1A, BPTF, BAZ2B, SMARCA5, DEK, BAZ1B, C17H17orf49, CHD2, CHRAC1, SMARCA1, ZNF618, BPTF-2 -> ISWI-type complex, and B-WICH complex
DDX21, RSF1, BAZ1A, MYBBP1A, BPTF, SMARCA5, DEK, BAZ1B, C17H17orf49, CHRAC1, SMARCA1, BPTF-2 -> ISWI-type complex, and B-WICH complex
RSF1, BAZ1A, BPTF, CHRAC1, SMARCA1 -> WSTF, HB1, Itc1p, MBD9 motif 1, and CERF complex
DDX21, MYBBP1A, SMARCA5, DEK, BAZ1B -> B-WICH complex
TAF1A, TAF1C, SIRT7, HINT3, HINT2, TTF1, TAF1D, UBTF, CK820_G0026810, ENSPTRP00000078729, BAZ2A -> Adenosine 5-monophosphoramidase activity, and RNA polymerase transcription factor SL1 complex
TAF1A, TAF1C, HINT3, HINT2, TAF1D, ENSPTRP00000078729 -> RNA polymerase transcription factor SL1 complex, and Adenosine 5-monophosphoramidase activity
ASH1L, CHD8, CHD9, ASXL3, ARHGAP33, ATAD2B, ZNF638, ADNP, SETD2, WDFY3, PHIP, ZNF292, PHF3, HNRNPLL, SETD5, KMT2E, USP34, SBNO1, BTAF1, RIF1 -> Mixed, incl. Histone H3-K36 methylation, and Domain in transcription and CHROMO domain helicases
ASH1L, CHD8, ASXL3, ARHGAP33, ZNF638, ADNP, SETD2, WDFY3, ZNF292, PHF3, HNRNPLL, SETD5, KMT2E, USP34 -> Mixed, incl. Histone H3-K36 methylation, and Set3 complex
ASH1L, ZNF638, SETD2, PHF3, HNRNPLL, USP34 -> Mixed, incl. AWS domain, and Domain in the central regions of transcription elongation factor S-II (and elsewhere)
CHD8, ASXL3, ADNP, WDFY3, ZNF292 -> Mixed, incl. ADNP, zinc finger domain, and Extrinsic component of autophagosome membrane
CHD9, ATAD2B, PHIP, SBNO1, BTAF1, RIF1 -> Mixed, incl. Protein strawberry notch, and ATPase family AAA domain-containing protein ATAD2-like
HCFC2, FOXK2, ASXL2, BAP1, HCFC1, FOXK1, MBD5, OGT, ASXL1, HCFC1-2, CREBZF -> Mixed, incl. Host cell factor, and PR-DUB complex
BAP1, FOXK1, OGT, ASXL1, HCFC1-2 -> PR-DUB complex, and Host cell factor
LBR, PRKD1, HDAC5, MEF2B, PRKD2, PRKD3, ANKRA2, HDAC9, CDKL5, PCDH19, FOXG1, CK820_G0054728, SLC25A22, MEF2A, ARX, HDAC4, MEF2D, MECP2, HDAC7, MEF2C -> Mixed, incl. Histone deacetylase 4/5/7/9, and MADS MEF2-like
PRKD1, HDAC5, MEF2B, PRKD2, PRKD3, ANKRA2, HDAC9, MEF2A, HDAC4, MEF2D, HDAC7, MEF2C -> Mixed, incl. Histone deacetylase 4/5/7/9, and MADS MEF2-like
MEF2B, HDAC9, MEF2A, MEF2D, HDAC7, MEF2C -> MADS MEF2-like, and Histone deacetylase 4/5/7/9
LBR, CDKL5, FOXG1, CK820_G0054728, MECP2 -> Methyl-CpG binding protein MeCP2/MBD4, and delta14-sterol reductase activity
KIAA0319L, NASP, SPATA1, CHAF1A, HAT1, HIRA, CABIN1, EPB41L4A, ASF1A, UBN2, ZNF658, RBBP7, NASP-2, CHAF1B, ENSPTRP00000072666, ENSPTRP00000072907, TLK2, UBN1, ASF1B, TLK1 -> Mixed, incl. DNA replication-independent chromatin assembly, and CAF-1 complex
NASP, CHAF1A, HAT1, HIRA, CABIN1, ASF1A, UBN2, RBBP7, NASP-2, CHAF1B, UBN1, ASF1B -> DNA replication-independent chromatin assembly, and CAF-1 complex
NASP, HAT1, RBBP7, NASP-2, ASF1B -> Tetratricopeptide, SHNi-TPR domain, and Histone chaperone ASF1-like
HIRA, CABIN1, ASF1A, UBN2, UBN1 -> Hpc2-related domain, and Histone chaperone ASF1-like
KIAA0319L, EPB41L4A, ZNF658, TLK2, TLK1 -> Mixed, incl. Dyslexia-associated protein KIAA0319-like, and FERM adjacent (FA)
TAF12, GTF2B, TAF3, GTF2A2, GTF2F1, STON1, SPAG16, CK820_G0037203, GTF2E1, GTF2H2C, GTF2H4, TAF11, TBPL1, TAF13, GTF2E2, GTF2F2, TAF9B, GTF2H3, TAF2, TBP, TAF4, TAF10, TAF4B, TAF6, TAF5, LINC02218, ENSPTRP00000069669, CDK7, ENSPTRP00000076134, GTF2A2-2, ENSPTRP00000078721, ERCC2, GTF2H1, TAF7L, CK820_G0005641, TAF9, GTF2H5, ERCC3, TAF8, GTF2A1, TAF1, CCNH, MNAT1 -> Transcription factor TFIID complex, and Transcription factor TFIIH core complex
TAF12, GTF2B, TAF3, GTF2A2, GTF2F1, CK820_G0037203, GTF2E1, GTF2H2C, GTF2H4, TAF11, TAF13, GTF2E2, GTF2F2, TAF9B, GTF2H3, TAF2, TBP, TAF4, TAF10, TAF4B, TAF6, TAF5, LINC02218, ENSPTRP00000069669, CDK7, ENSPTRP00000076134, ERCC2, GTF2H1, TAF7L, CK820_G0005641, TAF9, GTF2H5, ERCC3, TAF8, GTF2A1, TAF1, CCNH, MNAT1 -> Basal transcription factors
